Clusters of the STRING functional association network
Organism: Oryza glaberrima

Aldo-keto reductase family 4A/B, and Formate dehydrogenase (NAD+) activity: I1P5K0_ORYGL, I1PLN8_ORYGL, I1Q9M0_ORYGL, I1QRE5_ORYGL, I1QS78_ORYGL
Diaminopimelate biosynthetic process: I1NZZ3_ORYGL, I1P9E7_ORYGL, I1PJN5_ORYGL, I1PK83_ORYGL, I1PP27_ORYGL
FAD-linked oxidase-like, C-terminal, and Methylglyoxal catabolic process to lactate: I1NJZ7_ORYGL, I1NL53_ORYGL, I1NP89_ORYGL, I1P9R5_ORYGL, I1PLP9_ORYGL, I1PN52_ORYGL, I1PQS8_ORYGL, I1PTJ0_ORYGL, I1PU54_ORYGL, I1Q0J1_ORYGL, I1Q2Y5_ORYGL, I1Q370_ORYGL, I1Q897_ORYGL, I1Q8M9_ORYGL, I1QDW8_ORYGL, I1QGA6_ORYGL, I1QJA8_ORYGL, I1QKQ8_ORYGL, I1QQG4_ORYGL, I1R1B0_ORYGL
Methylglyoxal catabolic process to lactate, and FAD-linked oxidase-like, C-terminal: I1NJZ7_ORYGL, I1NL53_ORYGL, I1P9R5_ORYGL, I1PLP9_ORYGL, I1PN52_ORYGL, I1PQS8_ORYGL, I1PTJ0_ORYGL, I1PU54_ORYGL, I1Q897_ORYGL, I1Q8M9_ORYGL, I1QDW8_ORYGL, I1QGA6_ORYGL, I1QJA8_ORYGL, I1QQG4_ORYGL, I1R1B0_ORYGL
Lactoylglutathione lyase activity, and FAD-linked oxidase, C-terminal: I1NJZ7_ORYGL, I1PQS8_ORYGL, I1PTJ0_ORYGL, I1PU54_ORYGL, I1Q897_ORYGL, I1Q8M9_ORYGL, I1QDW8_ORYGL, I1QGA6_ORYGL, I1QQG4_ORYGL, I1R1B0_ORYGL
Lactoylglutathione lyase activity, and Hydroxyacylglutathione hydrolase: I1PQS8_ORYGL, I1PU54_ORYGL, I1QDW8_ORYGL, I1QGA6_ORYGL, I1QQG4_ORYGL
Formin-like family, plant, and Possible lysine decarboxylase: I1PEL2_ORYGL, I1PII3_ORYGL, I1PUQ8_ORYGL, I1QBD3_ORYGL, I1QDH8_ORYGL
Flavoprotein WrbA-like: I1NNI5_ORYGL, I1NS92_ORYGL, I1PFH5_ORYGL, I1QFI6_ORYGL, I1QUU6_ORYGL
Mixed, incl. Multicellular organismal movement, and Peptidyl-threonine dephosphorylation: I1NS55_ORYGL, I1NWZ8_ORYGL, I1PK58_ORYGL, I1PUT5_ORYGL, I1PWL2_ORYGL, I1QB67_ORYGL, I1QBV2_ORYGL, I1QJW0_ORYGL, I1QR93_ORYGL, I1QZL5_ORYGL, I1R912_ORYGL
Mixed, incl. CRAL/TRIO, N-terminal domain, and Serine/threonine phosphatases, family 2C, catalytic domain: I1NWZ8_ORYGL, I1PUT5_ORYGL, I1PWL2_ORYGL, I1QBV2_ORYGL, I1QZL5_ORYGL, I1R912_ORYGL
Multicellular organismal movement, and Peptidyl-threonine dephosphorylation: I1NS55_ORYGL, I1PK58_ORYGL, I1QB67_ORYGL, I1QJW0_ORYGL, I1QR93_ORYGL
E3 ubiquitin ligase UBR4-like, and protein-N-terminal asparagine amidohydrolase activity: I1NLK9_ORYGL, I1PV86_ORYGL, I1PW48_ORYGL, I1Q3P5_ORYGL, I1QM94_ORYGL, I1QM95_ORYGL
Amino acid transporter, transmembrane domain, and Metal-nicotianamine transporter YSL-like: I1NLP7_ORYGL, I1NPJ2_ORYGL, I1NPR8_ORYGL, I1NSW3_ORYGL, I1NSZ7_ORYGL, I1NTG6_ORYGL, I1NTH4_ORYGL, I1NTS9_ORYGL, I1NTT4_ORYGL, I1NTT6_ORYGL, I1NTX3_ORYGL, I1NTX4_ORYGL, I1NU01_ORYGL, I1NWA9_ORYGL, I1NWK3_ORYGL, I1NWK4_ORYGL, I1P0F2_ORYGL, I1P2M3_ORYGL, I1P3R0_ORYGL, I1P4F6_ORYGL, I1P9E3_ORYGL, I1PDU0_ORYGL, I1PJW0_ORYGL, I1PLU0_ORYGL, I1PM49_ORYGL, I1PMJ0_ORYGL, I1PN57_ORYGL, I1PN59_ORYGL, I1PN60_ORYGL, I1PNH2_ORYGL, I1PNH5_ORYGL, I1PNV3_ORYGL, I1PQI0_ORYGL, I1PQV1_ORYGL, I1PTM1_ORYGL, I1PTT2_ORYGL, I1PTT3_ORYGL, I1PVQ2_ORYGL, I1PVS9_ORYGL, I1PW51_ORYGL, I1Q0F7_ORYGL, I1Q0R0_ORYGL, I1Q0W1_ORYGL, I1Q0W3_ORYGL, I1Q312_ORYGL, I1Q313_ORYGL, I1QGA0_ORYGL, I1QIN4_ORYGL, I1QL95_ORYGL, I1QP38_ORYGL, I1QSL5_ORYGL, I1QY18_ORYGL, I1QYA5_ORYGL, I1QYD1_ORYGL, I1QZ71_ORYGL, I1R4T3_ORYGL, I1R584_ORYGL, I1R8V4_ORYGL
Amino acid transporter, transmembrane domain, and Metal-nicotianamine transporter YSL-like: I1NLP7_ORYGL, I1NPJ2_ORYGL, I1NPR8_ORYGL, I1NSZ7_ORYGL, I1NTG6_ORYGL, I1NTH4_ORYGL, I1NU01_ORYGL, I1NWA9_ORYGL, I1NWK3_ORYGL, I1NWK4_ORYGL, I1P0F2_ORYGL, I1P2M3_ORYGL, I1P3R0_ORYGL, I1P4F6_ORYGL, I1P9E3_ORYGL, I1PJW0_ORYGL, I1PLU0_ORYGL, I1PMJ0_ORYGL, I1PN59_ORYGL, I1PN60_ORYGL, I1PNH2_ORYGL, I1PNH5_ORYGL, I1PNV3_ORYGL, I1PQI0_ORYGL, I1PQV1_ORYGL, I1PTM1_ORYGL, I1PTT2_ORYGL, I1PTT3_ORYGL, I1PVQ2_ORYGL, I1PVS9_ORYGL, I1PW51_ORYGL, I1Q0F7_ORYGL, I1Q0R0_ORYGL, I1Q0W1_ORYGL, I1Q0W3_ORYGL, I1Q312_ORYGL, I1Q313_ORYGL, I1QIN4_ORYGL, I1QL95_ORYGL, I1QP38_ORYGL, I1QSL5_ORYGL, I1QY18_ORYGL, I1QYA5_ORYGL, I1QYD1_ORYGL, I1R4T3_ORYGL, I1R584_ORYGL, I1R8V4_ORYGL
Metal-nicotianamine transporter YSL-like, and Transmembrane amino acid transporter protein: I1NLP7_ORYGL, I1NSZ7_ORYGL, I1NTH4_ORYGL, I1NU01_ORYGL, I1NWK3_ORYGL, I1NWK4_ORYGL, I1P0F2_ORYGL, I1P2M3_ORYGL, I1P3R0_ORYGL, I1P4F6_ORYGL, I1PJW0_ORYGL, I1PMJ0_ORYGL, I1PN59_ORYGL, I1PN60_ORYGL, I1PNH2_ORYGL, I1PNH5_ORYGL, I1PQI0_ORYGL, I1PQV1_ORYGL, I1PTT2_ORYGL, I1PTT3_ORYGL, I1PVS9_ORYGL, I1Q0W1_ORYGL, I1Q0W3_ORYGL, I1Q312_ORYGL, I1Q313_ORYGL, I1QIN4_ORYGL, I1QL95_ORYGL, I1QP38_ORYGL, I1QYA5_ORYGL, I1QYD1_ORYGL, I1R4T3_ORYGL, I1R8V4_ORYGL
Metal-nicotianamine transporter YSL-like, and Transmembrane amino acid transporter protein: I1NLP7_ORYGL, I1NTH4_ORYGL, I1NU01_ORYGL, I1NWK4_ORYGL, I1P0F2_ORYGL, I1P2M3_ORYGL, I1P4F6_ORYGL, I1PMJ0_ORYGL, I1PN59_ORYGL, I1PN60_ORYGL, I1PNH2_ORYGL, I1PNH5_ORYGL, I1PQI0_ORYGL, I1PQV1_ORYGL, I1PTT3_ORYGL, I1PVS9_ORYGL, I1Q0W3_ORYGL, I1Q312_ORYGL, I1Q313_ORYGL, I1QIN4_ORYGL, I1QL95_ORYGL, I1QP38_ORYGL, I1QYA5_ORYGL, I1QYD1_ORYGL, I1R8V4_ORYGL
Metal-nicotianamine transporter YSL-like, and Transmembrane amino acid transporter protein: I1NLP7_ORYGL, I1NTH4_ORYGL, I1NU01_ORYGL, I1NWK4_ORYGL, I1P0F2_ORYGL, I1P4F6_ORYGL, I1PMJ0_ORYGL, I1PN59_ORYGL, I1PN60_ORYGL, I1PNH5_ORYGL, I1PQV1_ORYGL, I1PVS9_ORYGL, I1Q312_ORYGL, I1QIN4_ORYGL, I1QL95_ORYGL, I1QP38_ORYGL, I1QYA5_ORYGL, I1QYD1_ORYGL, I1R8V4_ORYGL
Mixed, incl. Metal-nicotianamine transporter YSL-like, and Transmembrane amino acid transporter protein: I1NTH4_ORYGL, I1NWK4_ORYGL, I1P0F2_ORYGL, I1P4F6_ORYGL, I1PMJ0_ORYGL, I1PN59_ORYGL, I1PQV1_ORYGL, I1Q312_ORYGL, I1QIN4_ORYGL, I1QL95_ORYGL, I1QP38_ORYGL, I1QYA5_ORYGL, I1R8V4_ORYGL
Uracil transport, and Metal-nicotianamine transporter YSL-like: I1NWK4_ORYGL, I1PMJ0_ORYGL, I1PQV1_ORYGL, I1Q312_ORYGL, I1R8V4_ORYGL
Mixed, incl. BAG domain, and Protein of unknown function (DUF679): I1P0F2_ORYGL, I1P4F6_ORYGL, I1QIN4_ORYGL, I1QL95_ORYGL, I1QYA5_ORYGL
Amino acid transporter, transmembrane domain: I1NTG6_ORYGL, I1NWA9_ORYGL, I1P9E3_ORYGL, I1PLU0_ORYGL, I1PNV3_ORYGL, I1PTM1_ORYGL, I1PW51_ORYGL, I1Q0R0_ORYGL, I1QSL5_ORYGL, I1QY18_ORYGL, I1R584_ORYGL
Transmembrane amino acid transporter protein: I1NTG6_ORYGL, I1P9E3_ORYGL, I1PW51_ORYGL, I1QSL5_ORYGL, I1QY18_ORYGL
Mixed, incl. C-terminus of AA_permease, and Metal-nicotianamine transporter YSL-like: I1NTS9_ORYGL, I1NTX3_ORYGL, I1PDU0_ORYGL, I1PM49_ORYGL, I1PN57_ORYGL
Mixed, incl. Phospholipid catabolic process, and Diacylglycerol kinase: G2XMS6_ORYGL, I1NJH1_ORYGL, I1NJR9_ORYGL, I1NK27_ORYGL, I1NKP2_ORYGL, I1NQQ2_ORYGL, I1NS26_ORYGL, I1NS82_ORYGL, I1NVC2_ORYGL, I1NVV0_ORYGL, I1NWN0_ORYGL, I1NWN3_ORYGL, I1P502_ORYGL, I1P6L1_ORYGL, I1P6Y2_ORYGL, I1PBX9_ORYGL, I1PCE6_ORYGL, I1PEV8_ORYGL, I1PGM0_ORYGL, I1PGY7_ORYGL, I1PH77_ORYGL, I1PHH0_ORYGL, PSD2, I1PPM9_ORYGL, I1PPW1_ORYGL, I1PSU1_ORYGL, I1PUS9_ORYGL, I1PUT8_ORYGL, I1PWD7_ORYGL, I1PXN8_ORYGL, I1PXR9_ORYGL, I1Q0D9_ORYGL, I1Q3G8_ORYGL, I1Q3G9_ORYGL, I1Q3H0_ORYGL, I1Q453_ORYGL, I1Q575_ORYGL, I1Q9L2_ORYGL, I1QG61_ORYGL, I1QI20_ORYGL, I1QP04_ORYGL, I1QPY1_ORYGL, I1QQD2_ORYGL, I1R1C4_ORYGL, I1R372_ORYGL, I1R4Z5_ORYGL
Phospholipid catabolic process, and Diacylglycerol kinase: G2XMS6_ORYGL, I1NJH1_ORYGL, I1NK27_ORYGL, I1NKP2_ORYGL, I1NS82_ORYGL, I1NVC2_ORYGL, I1NVV0_ORYGL, I1NWN3_ORYGL, I1P502_ORYGL, I1P6Y2_ORYGL, I1PBX9_ORYGL, I1PCE6_ORYGL, I1PEV8_ORYGL, I1PGM0_ORYGL, I1PGY7_ORYGL, I1PH77_ORYGL, I1PHH0_ORYGL, I1PPM9_ORYGL, I1PPW1_ORYGL, I1PSU1_ORYGL, I1PUS9_ORYGL, I1PWD7_ORYGL, I1PXN8_ORYGL, I1Q0D9_ORYGL, I1Q3G9_ORYGL, I1Q3H0_ORYGL, I1Q453_ORYGL, I1Q575_ORYGL, I1Q9L2_ORYGL, I1QG61_ORYGL, I1QI20_ORYGL, I1QP04_ORYGL, I1QQD2_ORYGL, I1R1C4_ORYGL, I1R372_ORYGL, I1R4Z5_ORYGL
Phospholipid catabolic process, and Diacylglycerol kinase: I1NJH1_ORYGL, I1NK27_ORYGL, I1NS82_ORYGL, I1NVC2_ORYGL, I1NVV0_ORYGL, I1NWN3_ORYGL, I1P502_ORYGL, I1P6Y2_ORYGL, I1PBX9_ORYGL, I1PCE6_ORYGL, I1PGM0_ORYGL, I1PGY7_ORYGL, I1PH77_ORYGL, I1PHH0_ORYGL, I1PPM9_ORYGL, I1PPW1_ORYGL, I1PSU1_ORYGL, I1PUS9_ORYGL, I1PWD7_ORYGL, I1PXN8_ORYGL, I1Q0D9_ORYGL, I1Q3H0_ORYGL, I1Q575_ORYGL, I1Q9L2_ORYGL, I1QP04_ORYGL, I1QQD2_ORYGL, I1R1C4_ORYGL, I1R372_ORYGL, I1R4Z5_ORYGL
Mixed, incl. Phosphatidate phosphatase activity, and Phosphoesterase: I1NK27_ORYGL, I1NVV0_ORYGL, I1PGM0_ORYGL, I1PGY7_ORYGL, I1PH77_ORYGL, I1PHH0_ORYGL, I1PPW1_ORYGL, I1PUS9_ORYGL, I1PWD7_ORYGL, I1PXN8_ORYGL, I1Q0D9_ORYGL, I1Q575_ORYGL, I1QQD2_ORYGL, I1R1C4_ORYGL, I1R372_ORYGL
Plasmalogen synthase activity, and Lecithin:cholesterol/phospholipid:diacylglycerol acyltransferase: I1PGY7_ORYGL, I1PPW1_ORYGL, I1PUS9_ORYGL, I1Q575_ORYGL, I1QQD2_ORYGL
LIPIN family, and Triacylglycerol lipase, N-terminal: I1NK27_ORYGL, I1PGM0_ORYGL, I1PWD7_ORYGL, I1Q0D9_ORYGL, I1R372_ORYGL
Diacylglycerol kinase, and Phospholipase D family: I1NJH1_ORYGL, I1NS82_ORYGL, I1NVC2_ORYGL, I1NWN3_ORYGL, I1P502_ORYGL, I1P6Y2_ORYGL, I1PCE6_ORYGL, I1Q3H0_ORYGL, I1Q9L2_ORYGL, I1QP04_ORYGL, I1R4Z5_ORYGL
Stress response, and Phosphoesterase: I1NJH1_ORYGL, I1NS82_ORYGL, I1NVC2_ORYGL, I1NWN3_ORYGL, I1P502_ORYGL, I1P6Y2_ORYGL
Phosphatidylethanolamine metabolic process, and Cupin-like domain 8: I1NJR9_ORYGL, I1NQQ2_ORYGL, I1NS26_ORYGL, I1NWN0_ORYGL, I1P6L1_ORYGL, PSD2, I1PUT8_ORYGL, I1PXR9_ORYGL, I1Q3G8_ORYGL, I1QPY1_ORYGL
Phosphatidylserine decarboxylase, and Synthesis of PS: I1NJR9_ORYGL, I1NWN0_ORYGL, I1P6L1_ORYGL, PSD2, I1PXR9_ORYGL
Mixed, incl. CDP-alcohol phosphatidyltransferase, and Phosphatidate cytidylyltransferase activity: I1NRS5_ORYGL, I1NS76_ORYGL, I1NSB7_ORYGL, I1NSD8_ORYGL, I1NUW9_ORYGL, I1NWR6_ORYGL, I1NWU7_ORYGL, I1PA57_ORYGL, I1PQN9_ORYGL, I1PX14_ORYGL, I1Q6I8_ORYGL, I1QI21_ORYGL, I1QTF6_ORYGL
Phosphatidate cytidylyltransferase activity, and CDP-diacylglycerol-inositol 3-phosphatidyltransferase, eukaryote: I1NRS5_ORYGL, I1NSB7_ORYGL, I1NWR6_ORYGL, I1NWU7_ORYGL, I1Q6I8_ORYGL, I1QI21_ORYGL, I1QTF6_ORYGL
Tafazzin, and Acyltransferase, C-terminal domain: I1NS76_ORYGL, I1NSD8_ORYGL, I1NUW9_ORYGL, I1PA57_ORYGL, I1PQN9_ORYGL, I1PX14_ORYGL
Mixed, incl. Lecithin:cholesterol/phospholipid:diacylglycerol acyltransferase, and Sulfolipid metabolic process: I1NK44_ORYGL, I1NP50_ORYGL, I1NQW2_ORYGL, I1NV74_ORYGL, I1NWX0_ORYGL, I1NYC0_ORYGL, I1NYL9_ORYGL, I1P1P9_ORYGL, I1P1Q0_ORYGL, I1P1Q1_ORYGL, I1P3K3_ORYGL, I1P7N8_ORYGL, I1P965_ORYGL, I1P9S8_ORYGL, I1PCE8_ORYGL, I1PF40_ORYGL, I1PI47_ORYGL, I1PMX3_ORYGL, I1PS91_ORYGL, I1PT66_ORYGL, I1PV82_ORYGL, I1Q216_ORYGL, I1Q335_ORYGL, I1Q336_ORYGL, I1Q7B0_ORYGL, I1QIH0_ORYGL, I1QJF7_ORYGL, I1QPD1_ORYGL, I1QST7_ORYGL, I1QY57_ORYGL, I1R4F9_ORYGL
Mixed, incl. Lecithin:cholesterol/phospholipid:diacylglycerol acyltransferase, and Sulfolipid metabolic process: I1NK44_ORYGL, I1NP50_ORYGL, I1NQW2_ORYGL, I1NV74_ORYGL, I1NWX0_ORYGL, I1NYL9_ORYGL, I1P1P9_ORYGL, I1P1Q0_ORYGL, I1P1Q1_ORYGL, I1P3K3_ORYGL, I1P9S8_ORYGL, I1PCE8_ORYGL, I1PI47_ORYGL, I1PS91_ORYGL, I1PT66_ORYGL, I1PV82_ORYGL, I1Q216_ORYGL, I1Q335_ORYGL, I1Q336_ORYGL, I1Q7B0_ORYGL, I1QJF7_ORYGL, I1QPD1_ORYGL, I1QST7_ORYGL, I1QY57_ORYGL
Mixed, incl. Sulfolipid metabolic process, and Diacylglycerol O-acyltransferase activity: I1NK44_ORYGL, I1NP50_ORYGL, I1NQW2_ORYGL, I1NWX0_ORYGL, I1NYL9_ORYGL, I1P1P9_ORYGL, I1P3K3_ORYGL, I1P9S8_ORYGL, I1PCE8_ORYGL, I1PI47_ORYGL, I1PS91_ORYGL, I1PT66_ORYGL, I1PV82_ORYGL, I1Q216_ORYGL, I1Q335_ORYGL, I1Q7B0_ORYGL, I1QPD1_ORYGL, I1QST7_ORYGL, I1QY57_ORYGL
Sulfolipid metabolic process, and Diacylglycerol O-acyltransferase activity: I1NK44_ORYGL, I1NQW2_ORYGL, I1P3K3_ORYGL, I1P9S8_ORYGL, I1PI47_ORYGL, I1PS91_ORYGL, I1PT66_ORYGL, I1PV82_ORYGL, I1Q216_ORYGL, I1Q335_ORYGL, I1Q7B0_ORYGL, I1QPD1_ORYGL
